Sphingolipid metabolism in Bombus vosnesenskii

Class: Lipid metabolism. Proteins placed by automatic annotation (unreviewed entries).

Member. Genes: LOC117242673 (A0A6J3LJK5)
  sphinganine + octadecanoyl-CoA = N-(octadecanoyl)-sphinganine + CoA + H(+) [RHEA:36547]
Member. Genes: LOC117236324 (A0A6J3KSH1)
  UDP-alpha-D-xylose + an N-acylsphing-4-enine = a beta-D-xylosyl-(1<->1')-N-acylsphing-4-enine + UDP + H(+) [RHEA:70243]
  N-(9Z-octadecenoyl)-sphing-4-enine + UDP-alpha-D-xylose = beta-D-xylosyl-(1<->1')-N-(9Z-octadecenoyl)-sphing-4-enine + UDP + H(+) [RHEA:70247]
Member. Genes: LOC117236324 (A0A6J3KPJ6)
  N-(9Z-octadecenoyl)-sphing-4-enine + UDP-alpha-D-xylose = beta-D-xylosyl-(1<->1')-N-(9Z-octadecenoyl)-sphing-4-enine + UDP + H(+) [RHEA:70247]
  UDP-alpha-D-xylose + an N-acylsphing-4-enine = a beta-D-xylosyl-(1<->1')-N-acylsphing-4-enine + UDP + H(+) [RHEA:70243]
